Pathway: Propanoate metabolism - Thauera sinica
KEGG pathway thk00640
Organism: Thauera sinica (Prokaryotes > Bacteria > Betaproteobacteria > Thauera)
Genes are placed on KEGG's reference pathway by orthology. The organism may not use every step.
Class: Metabolism > Carbohydrate metabolism

## Methylcitrate cycle (module M00982, complete in this genome)
1. Oxaloacetate + Propanoyl-CoA <=> 2-Methylcitrate. 2-Methylcitrate + CoA <=> Propanoyl-CoA + Oxaloacetate + H2O (R00931, EC 2.3.3.5). Catalysed by 2-methylcitrate synthase: CCZ27_07415.
2. 2-Methylcitrate => 2-Methyl-trans-aconitate. 2-Methylcitrate <=> 2-Methyl-trans-aconitate + H2O (R11263, EC 4.2.1.117). Catalysed by 2-methylcitrate dehydratase (2-methyl-trans-aconitate forming): acnD (CCZ27_07420).
3. 2-Methyl-trans-aconitate <=> (Z)-But-2-ene-1,2,3-tricarboxylate (R11264, EC 5.3.3.-). Catalysed by 2-methylaconitate isomerase: prpF (CCZ27_07425).
4. (Z)-But-2-ene-1,2,3-tricarboxylate <=> (2S,3R)-3-Hydroxybutane-1,2,3-tricarboxylate. (2S,3R)-3-Hydroxybutane-1,2,3-tricarboxylate <=> (Z)-But-2-ene-1,2,3-tricarboxylate + H2O (R04425, EC 4.2.1.99). Catalysed by aconitate hydratase 2 / 2-methylisocitrate dehydratase: acnB (CCZ27_06350); aconitate hydratase A / 2-methylisocitrate dehydratase: acnA (CCZ27_09670).
5. (2S,3R)-3-Hydroxybutane-1,2,3-tricarboxylate <=> Succinate. (2S,3R)-3-Hydroxybutane-1,2,3-tricarboxylate <=> Pyruvate + Succinate (R00409, EC 4.1.3.30). Catalysed by isocitrate/methylisocitrate lyase: CCZ27_13075.
6. Succinate => Fumarate. Quinone + Succinate <=> Hydroquinone + Fumarate (R02164, EC 1.3.5.1). Catalysed by succinate dehydrogenase flavoprotein subunit: sdhA (CCZ27_06440); succinate dehydrogenase iron-sulfur subunit: sdhB (CCZ27_06445); succinate dehydrogenase cytochrome b subunit: sdhC (CCZ27_06430); succinate dehydrogenase membrane anchor subunit: sdhD (CCZ27_06435).
7. Fumarate => (S)-Malate. (S)-Malate <=> Fumarate + H2O (R01082, EC 4.2.1.2). Catalysed by fumarate hydratase, class I: CCZ27_11055; fumarate hydratase, class II: fumC (CCZ27_14830).
8. (S)-Malate => Oxaloacetate. (S)-Malate + NAD+ <=> Oxaloacetate + NADH + H+ (R00342, EC 1.1.1.37). Catalysed by malate dehydrogenase: CCZ27_06420.

## Propanoyl-CoA metabolism, propanoyl-CoA => succinyl-CoA (module M00741, partly present)
1. Propanoyl-CoA => (S)-Methylmalonyl-CoA. ATP + Propanoyl-CoA + HCO3- <=> ADP + Orthophosphate + (S)-Methylmalonyl-CoA (R01859, EC 6.4.1.3). Catalysed by propionyl-CoA carboxylase alpha subunit: accC (CCZ27_14800); propionyl-CoA carboxylase beta subunit: CCZ27_14805.
2. (S)-Methylmalonyl-CoA <=> (R)-Methylmalonyl-CoA. Reaction R02765. No gene is listed for this step.
3. (R)-Methylmalonyl-CoA <=> Succinyl-CoA (R00833, EC 5.4.99.2). Catalysed by methylmalonyl-CoA mutase: CCZ27_14815.

## Further reactions
Propanoyl-CoA <=> Propenoyl-CoA. Electron-transferring flavoprotein + Propanoyl-CoA <=> Reduced electron-transferring flavoprotein + Propenoyl-CoA (R04432, EC 1.3.8.1). Catalysed by butyryl-CoA dehydrogenase: CCZ27_16700.
Propenoyl-CoA <=> 3-Hydroxypropionyl-CoA. 3-Hydroxypropionyl-CoA <=> Propenoyl-CoA + H2O (R03045, EC 4.2.1.17). Catalysed by enoyl-CoA hydratase: CCZ27_00695.
3-Oxopropanoate => Acetyl-CoA. 3-Oxopropanoate + CoA + NAD+ <=> Acetyl-CoA + CO2 + NADH + H+ (R00705, EC 1.2.1.18, 1.2.1.27). Catalysed by malonate-semialdehyde dehydrogenase (acetylating) / methylmalonate-semialdehyde dehydrogenase: mmsA (CCZ27_07465).
3-Oxopropanoate => Acetyl-CoA. 3-Oxopropanoate + CoA + NADP+ <=> Acetyl-CoA + CO2 + NADPH + H+ (R00706, EC 1.2.1.18). Catalysed by malonate-semialdehyde dehydrogenase (acetylating) / methylmalonate-semialdehyde dehydrogenase: mmsA.
Propanoyl-CoA <=> Propionyladenylate. Propionyladenylate + CoA <=> AMP + Propanoyl-CoA (R00926, EC 6.2.1.1, 6.2.1.17). Catalysed by acetyl-CoA synthetase: CCZ27_01710, acs (CCZ27_11050); propionyl-CoA synthetase: CCZ27_03315.
Propionyladenylate <=> Propanoate. ATP + Propanoate <=> Diphosphate + Propionyladenylate (R01354, EC 6.2.1.1, 6.2.1.17). Catalysed by acetyl-CoA synthetase: CCZ27_01710, acs; propionyl-CoA synthetase: CCZ27_03315.
Propanoate <=> Propanoyl-CoA. ATP + Propanoate + CoA <=> ADP + Orthophosphate + Propanoyl-CoA (R00920, EC 6.2.1.13). Catalysed by acetate---CoA ligase (ADP-forming): CCZ27_15640.
Propanoyl phosphate <=> Propanoyl-CoA. Propanoyl-CoA + Orthophosphate <=> Propanoyl phosphate + CoA (R00921, EC 2.3.1.8). Catalysed by phosphate acetyltransferase: CCZ27_05745, CCZ27_16065.
2-Oxobutanoate <=> Propanoyl-CoA. 2-Oxobutanoate + CoA <=> Propanoyl-CoA + Formate (R06987, EC 2.3.1.54). Catalysed by formate C-acetyltransferase: pflB (CCZ27_05760).
Enzyme N6-(dihydrolipoyl)lysine => Enzyme N6-(lipoyl)lysine. Enzyme N6-(dihydrolipoyl)lysine + NAD+ <=> Enzyme N6-(lipoyl)lysine + NADH + H+ (R07618, EC 1.8.1.4). Catalysed by dihydrolipoyl dehydrogenase: lpdA (CCZ27_06470), lpdA (CCZ27_12020), CCZ27_18725.
Propanoate <=> Propanoyl-CoA. Acetyl-CoA + Propanoate <=> Acetate + Propanoyl-CoA (R00928, EC 2.8.3.1). Catalysed by propionate CoA-transferase: CCZ27_17810, CCZ27_21055.
Propanoate <=> Propanoyl phosphate. ATP + Propanoate <=> ADP + Propanoyl phosphate (R01353, EC 2.7.2.1). Catalysed by acetate kinase: CCZ27_05750, CCZ27_16070, CCZ27_18145.
Propenoyl-CoA => Propanoyl-CoA. Propanoyl-CoA + NADP+ <=> Propenoyl-CoA + NADPH + H+ (R00919, EC 1.3.1.-). Catalysed by acrylyl-CoA reductase (NADPH): CCZ27_03305.
Acetyl-CoA => Malonyl-CoA. ATP + Acetyl-CoA + HCO3- <=> ADP + Orthophosphate + Malonyl-CoA (R00742, EC 6.4.1.2). Catalysed by acetyl-CoA carboxylase, biotin carboxylase subunit: accC (CCZ27_01875); acetyl-CoA carboxylase carboxyl transferase subunit alpha: CCZ27_02165; acetyl-CoA carboxylase carboxyl transferase subunit beta: CCZ27_04435; acetyl-CoA carboxylase biotin carboxyl carrier protein: accB (CCZ27_01880).
Malonyl-CoA => Acetyl-CoA. Malonyl-CoA <=> Acetyl-CoA + CO2 (R00233, EC 4.1.1.9). Catalysed by malonyl-CoA decarboxylase: CCZ27_14955.
(S)-Methylmalonate semialdehyde => Propanoyl-CoA. (S)-Methylmalonate semialdehyde + CoA + NAD+ <=> Propanoyl-CoA + CO2 + NADH + H+ (R00935, EC 1.2.1.27). Catalysed by malonate-semialdehyde dehydrogenase (acetylating) / methylmalonate-semialdehyde dehydrogenase: mmsA.
Succinate <=> Succinyl-CoA. ATP + Succinate + CoA <=> ADP + Orthophosphate + Succinyl-CoA (R00405, EC 6.2.1.5). Catalysed by succinyl-CoA synthetase alpha subunit: CCZ27_00910; succinyl-CoA synthetase beta subunit: CCZ27_00905.
(S)-Lactate <=> Lactoyl-CoA. Lactoyl-CoA + Propanoate <=> (S)-Lactate + Propanoyl-CoA (R01449, EC 2.8.3.1). Catalysed by propionate CoA-transferase: CCZ27_17810, CCZ27_21055.

## Modules complete in this genome
Methylcitrate cycle (M00982)
